Organism: Coffea canephora
Source: MapMan bin assignment (PLAZA 5.0)

Proton:monovalent cation antiporter (15):
Cc00_g02270, Cc01_g14830, Cc01_g14900, Cc01_g14910, Cc02_g05830, Cc02_g05850, Cc02_g05860, Cc02_g28140, Cc03_g07420, Cc07_g11480, Cc08_g12750, Cc08_g15550, Cc08_g15560, Cc09_g08860, Cc11_g06460

Proton:potassium cation antiporter (5):
Cc02_g20480, Cc02_g37680, Cc06_g11210, Cc02_g03770, Cc08_g10510

MapMan bin: Solute transport > carrier-mediated transport > CPA superfamily > CPA-2 family
Identifier: 24.2.8.2
Parent bin: Solute transport > carrier-mediated transport > CPA superfamily
Child terms with annotated genes: Solute transport > carrier-mediated transport > CPA superfamily > CPA-2 family > proton:monovalent cation antiporter (CHX) (15); Solute transport > carrier-mediated transport > CPA superfamily > CPA-2 family > proton:potassium cation antiporter (KEA) (5)
